Zeatin biosynthesis in Lactobacillus buchneri CD034
Subsystem of AGORA2 Lactobacillus buchneri CD034, a genome-scale metabolic model of Lactobacillus buchneri CD034, version 2.01. It holds 3 reactions and 3 genes.
Reactions are grouped by the subsystem they have in other AGORA2 strains.

- ATP + Dimethylallyl diphosphate + H+ ⇌ Isopentenyladenosine-5-triphosphate + Diphosphate in the cytoplasm. 2-Isopentenyl-diphosphate:ATP delta2-isopentenyltransferase, encoded by WP_014939977.1 or LBUCD034_RS06005.
- O-Acetyl-L-serine + trans-Zeatin ⇌ Acetate + H+ + Lupinate in the cytoplasm. O-Acetyl-L-serine acetate-lyase (adding N6-substituted adenine), encoded by WP_014940838.1.
- ADP + Dimethylallyl diphosphate + H+ ⇌ Isopnetenyladenosine-5-diphosphate + Diphosphate in the cytoplasm. 2-Isopentenyl-diphosphate:ADP delta2-isopentenyltransferase, encoded by WP_014939977.1 or LBUCD034_RS06005.